A KEGG organism pathway
Organism: Pseudanabaena sp. ABRG5-3 (Prokaryotes > Bacteria > Cyanobacteriota > Pseudanabaena)
Derived from the reference map by orthology, which does not show that the pathway is active here.

Reaction sequence 1:
1) Nitrate => Nitrite. Nitrite + H2O + 2 Oxidized ferredoxin <=> Nitrate + 2 Reduced ferredoxin (R00791, EC 1.7.7.2). Catalysed by ferredoxin-nitrate reductase: narB (ABRG53_1563).
2) Nitrite => Ammonia. Ammonia + 2 H2O + 6 Oxidized ferredoxin <=> Nitrite + 6 Reduced ferredoxin + 6 H+ (R00790, EC 1.7.7.1). Catalysed by ferredoxin-nitrite reductase: cobG (ABRG53_1414), nirA (ABRG53_1568).

Further reactions:
  Nitrogen => Ammonia. 16 ATP + Nitrogen + 8 Reduced ferredoxin + 8 H+ + 16 H2O <=> 16 Orthophosphate + 16 ADP + 8 Oxidized ferredoxin + 2 Ammonia + Hydrogen (R05185, EC 1.18.6.1). Catalysed by nitrogenase molybdenum-iron protein alpha chain: nifD (ABRG53_d044); nitrogenase iron protein NifH: nifH (ABRG53_d043); nitrogenase molybdenum-iron protein beta chain: nifK (ABRG53_d045).
  Ammonia => L-Glutamine. ATP + L-Glutamate + Ammonia <=> ADP + Orthophosphate + L-Glutamine (R00253, EC 6.3.1.2). Catalysed by glutamine synthetase: glnA (ABRG53_0397), glnN (ABRG53_1098).
  L-Glutamine => L-Glutamate. 2 L-Glutamate + 2 Oxidized ferredoxin <=> L-Glutamine + 2-Oxoglutarate + 2 Reduced ferredoxin + 2 H+ (R00021, EC 1.4.7.1). Catalysed by glutamate synthase (ferredoxin): gltB (ABRG53_0383), gltS (ABRG53_2376).
  L-Glutamate <=> Ammonia. L-Glutamate + NADP+ + H2O <=> 2-Oxoglutarate + Ammonia + NADPH + H+ (R00248, EC 1.4.1.13). Catalysed by glutamate synthase (NADPH) small chain: gltD (ABRG53_1948).
  L-Glutamine => L-Glutamate. 2 L-Glutamate + NADP+ <=> L-Glutamine + 2-Oxoglutarate + NADPH + H+ (R00114, EC 1.4.1.13). Catalysed by glutamate synthase (NADPH) small chain: gltD.
  CO2 => HCO3-. HCO3- + H+ <=> CO2 + H2O (R10092, EC 4.2.1.1). Catalysed by carbonic anhydrase: cynT (ABRG53_1600), cynT (ABRG53_4093); carbonic anhydrase: ecaA (ABRG53_1304).
  HCO3- + Cyanate => Carbamate. Cyanate + H+ + HCO3- <=> CO2 + Carbamate (R03546, EC 4.2.1.104). Catalysed by cyanate lyase: cynS (ABRG53_1997), cynS (ABRG53_e079).
  Nitrile => Ammonia. Nitrile + 2 H2O <=> Carboxylate + Ammonia (R00540, EC 3.5.5.1). Catalysed by nitrilase: ABRG53_0336.

Other genes on the map:
  nrtA (ABRG53_1567): nitrate/nitrite transport system substrate-binding protein [K15576]
  nrtA (ABRG53_e082): nitrate ABC transporter, periplasmic substrate-binding protein [K15576]
  nrtB (ABRG53_1566): nitrate transport permease protein [K15577]
  nrtB (ABRG53_e081): nitrate ABC transporter, permease protein [K15577]
  nrtC (ABRG53_1564): nitrate ABC transporter ATP-binding protein [K15578; EC 7.3.2.4]
  nrtC (ABRG53_e080): nitrate ABC transporter ATP-binding protein [K15578; EC 7.3.2.4]
  nrtD (ABRG53_1565): nitrate ABC transporter, ATP-binding protein [K15579]

This pathway is Nitrogen metabolism - Pseudanabaena sp. ABRG5-3.
KEGG pathway pser00910
Class: Metabolism > Energy metabolism

Modules complete in this genome:
  Assimilatory nitrate reduction, nitrate => ammonia (M00531)
  Nitrogen fixation, nitrogen => ammonia (M00175)
